Organism: Oryza brachyantha
Source: MapMan bin assignment (PLAZA 5.0)

Genes assigned to this bin (1):
- OB02G43300

MapMan bin: Carbohydrate metabolism > starch metabolism > biosynthesis > starch synthase activities > starch synthase (SS5)
Identifier: 3.2.2.4.5
Parent bin: Carbohydrate metabolism > starch metabolism > biosynthesis > starch synthase activities
